Organism: Physcomitrium patens. PlantSEED functional roles with their genes and reactions; genes were assigned by protein similarity to curated Arabidopsis enzymes.

Uroporphyrinogen III decarboxylase (EC 4.1.1.37)
  genes: Phpat.018G057900.1, Phpat.008G060100.1, Phpat.013G035000.1
  4 H+ + UroporphyrinogenIII => 4 CO2 + CoproporphyrinogenIII
Coproporphyrinogen III oxidase, aerobic (EC 1.3.3.3)
  genes: Phpat.022G021600.1, Phpat.021G002700.1, Phpat.015G015700.1
  O2 + 2 H+ + CoproporphyrinogenIII => 2 H2O + 2 CO2 + ProtoporphyrinogenIX
Protoporphyrinogen IX oxidase, aerobic, HemY (EC 1.3.3.4)
  genes: Phpat.001G017100.1, Phpat.001G139700.1
  3 O2 + 2 ProtoporphyrinogenIX <=> 6 H2O + 2 Protoporphyrin
Protoporphyrin IX Mg-chelatase subunit D (EC 6.6.1.1)
  genes: Phpat.015G094000.1
  H2O + ATP + Mg + Protoporphyrin <=> ADP + Phosphate + 3 H+ + Mg-protoporphyrin IX
Protoporphyrin IX Mg-chelatase subunit H (EC 6.6.1.1)
  genes: Phpat.010G054100.1, Phpat.010G054000.1
  H2O + ATP + Mg + Protoporphyrin <=> ADP + Phosphate + 3 H+ + Mg-protoporphyrin IX
Protoporphyrin IX Mg-chelatase subunit I (EC 6.6.1.1)
  genes: Phpat.002G065900.1, Phpat.010G011100.1
  H2O + ATP + Mg + Protoporphyrin <=> ADP + Phosphate + 3 H+ + Mg-protoporphyrin IX
Mg-protoporphyrin O-methyltransferase (EC 2.1.1.11)
  genes: Phpat.012G088400.1
  S-Adenosyl-L-methionine + Mg-protoporphyrin IX <=> S-Adenosyl-homocysteine + Mg-Protoporphyrin IX 13-monomethyl ester
Mg protoporphyrin IX monomethyl ester oxidative cyclase (aerobic) (EC 1.14.13.81)
  genes: Phpat.011G029700.1, Phpat.007G102600.1
  NADPH + O2 + H+ + Mg-Protoporphyrin IX 13-monomethyl ester => H2O + NADP + 13(1)-Hydroxy-Mg-protoporphyrin IX 13-monomethyl ester
  NADPH + O2 + H+ + 13(1)-Oxo-Mg-protoporphyrin IX 13-monomethyl ester => 2 H2O + NADP + Divinylprotochlorophyllide
  NADPH + O2 + H+ + 13(1)-Hydroxy-Mg-protoporphyrin IX 13-monomethyl ester => 2 H2O + NADP + 13(1)-Oxo-Mg-protoporphyrin IX 13-monomethyl ester
Divinyl (proto)chlorophyllide a 8-vinyl-reductase (EC 1.3.1.75)
  genes: Phpat.007G016500.1, Phpat.011G071900.1, Phpat.011G072000.1
  NADPH + H+ + Divinylprotochlorophyllide <=> NADP + monovinyl protochlorophyllide a
Geranylgeranyl diphosphate reductase (EC 1.3.1.83)
  genes: Phpat.019G047400.1, Phpat.022G064200.1, Phpat.018G017700.1
  NADPH + H+ + Tetrahydrogeranylgeranyl diphosphate => NADP + Phytyl diphosphate
  NADPH + H+ + Dihydrogeranylgeranyl diphosphate => NADP + Tetrahydrogeranylgeranyl diphosphate
  NADPH + H+ + Geranylgeranyl diphosphate => NADP + Dihydrogeranylgeranyl diphosphate
  NADPH + H+ + GG-chl a <=> NADP + dihydroGG-chl a
  NADPH + 2 H+ + tetrahydroGG-chl a <=> NADP + Chlorophyll a
  NADPH + H+ + dihydroGG-chl a <=> NADP + tetrahydroGG-chl a
Chlorophyll a synthase ChlG (EC 2.5.1.62)
  genes: Phpat.013G045400.1
  2 H+ + Chlorophyllide + Phytyl diphosphate <=> PPi + Chlorophyll a
  H+ + Geranylgeranyl diphosphate + Chlorophyllide <=> PPi + GG-chl a
Light-dependent protochlorophyllide reductase (EC 1.3.1.33)
  genes: Phpat.012G072400.1, Phpat.004G031800.1
  NADP + Chlorophyllide <=> NADPH + H+ + monovinyl protochlorophyllide a

PlantSEED subsystem: Chlorophyll Biosynthesis.
Class: Cofactors
MetaCyc pathways covered: 3,8-divinyl-chlorophyllide a biosynthesis I (aerobic, light-dependent); chlorophyll a biosynthesis II; chlorophyll a biosynthesis I